Organism: Salix purpurea
Source: PlantRegMap
Method: promoter scan with the factor's binding motif, no further support

Genes with the motif in their promoter (508):
SapurV1A.0001s0180, SapurV1A.0001s0370, SapurV1A.0001s0380, SapurV1A.0001s0580, SapurV1A.0001s1180, SapurV1A.0001s2170, SapurV1A.0001s2180, SapurV1A.0001s2450, SapurV1A.0001s2730, SapurV1A.0001s2950, SapurV1A.0002s0340, SapurV1A.0004s0010, SapurV1A.0004s0020, SapurV1A.0004s0110, SapurV1A.0004s0420, SapurV1A.0004s1130, SapurV1A.0005s0090, SapurV1A.0005s0230, SapurV1A.0005s0590, SapurV1A.0006s0250, SapurV1A.0006s0810, SapurV1A.0007s0110, SapurV1A.0007s0570, SapurV1A.0007s0800, SapurV1A.0007s1170,
SapurV1A.0009s0350, SapurV1A.0009s0640, SapurV1A.0009s0760, SapurV1A.0009s0950, SapurV1A.0009s1020, SapurV1A.0009s1050, SapurV1A.0010s0030, SapurV1A.0010s0240, SapurV1A.0011s0160, SapurV1A.0011s0690, SapurV1A.0013s0220, SapurV1A.0013s0910, SapurV1A.0013s1170, SapurV1A.0014s1160, SapurV1A.0014s1170, SapurV1A.0015s0220, SapurV1A.0015s0320, SapurV1A.0015s0380, SapurV1A.0015s0410, SapurV1A.0015s0420, SapurV1A.0015s0460, SapurV1A.0015s1000, SapurV1A.0017s0010, SapurV1A.0017s0870, SapurV1A.0017s1010,
SapurV1A.0018s0730, SapurV1A.0019s0170, SapurV1A.0020s0690, SapurV1A.0021s0350, SapurV1A.0021s0610, SapurV1A.0021s0700, SapurV1A.0021s0850, SapurV1A.0023s0180, SapurV1A.0023s0330, SapurV1A.0023s0340, SapurV1A.0023s0380, SapurV1A.0023s0860, SapurV1A.0024s0090, SapurV1A.0025s0880, SapurV1A.0025s0890, SapurV1A.0028s0100, SapurV1A.0029s0230, SapurV1A.0029s0370, SapurV1A.0029s0380, SapurV1A.0031s0420, SapurV1A.0032s0120, SapurV1A.0033s0220, SapurV1A.0033s0240, SapurV1A.0035s0170, SapurV1A.0035s0180,
SapurV1A.0035s0720, SapurV1A.0036s1000, SapurV1A.0036s1010, SapurV1A.0036s1100, SapurV1A.0036s1120, SapurV1A.0036s1130, SapurV1A.0036s1280, SapurV1A.0038s0420, SapurV1A.0038s0430, SapurV1A.0041s0300, SapurV1A.0041s0580, SapurV1A.0041s0760, SapurV1A.0042s0730, SapurV1A.0042s0760, SapurV1A.0046s0270, SapurV1A.0053s0700, SapurV1A.0054s0280, SapurV1A.0054s0440, SapurV1A.0056s0180, SapurV1A.0056s0720, SapurV1A.0057s0260, SapurV1A.0057s0300, SapurV1A.0060s0140, SapurV1A.0062s0310, SapurV1A.0064s0060,
SapurV1A.0064s0110, SapurV1A.0065s0580, SapurV1A.0065s0710, SapurV1A.0071s0630, SapurV1A.0072s0200, SapurV1A.0072s0690, SapurV1A.0073s0450, SapurV1A.0079s0250, SapurV1A.0079s0560, SapurV1A.0081s0590, SapurV1A.0082s0050, SapurV1A.0083s0150, SapurV1A.0084s0510, SapurV1A.0086s0190, SapurV1A.0087s0220, SapurV1A.0088s0080, SapurV1A.0088s0500, SapurV1A.0088s0520, SapurV1A.0089s0120, SapurV1A.0090s0100, SapurV1A.0090s0610, SapurV1A.0093s0090, SapurV1A.0093s0280, SapurV1A.0095s0300, SapurV1A.0095s0620,
SapurV1A.0098s0340, SapurV1A.0099s0300, SapurV1A.0102s0160, SapurV1A.0104s0180, SapurV1A.0104s0400, SapurV1A.0109s0100, SapurV1A.0110s0310, SapurV1A.0112s0070, SapurV1A.0113s0020, SapurV1A.0113s0260, SapurV1A.0113s0480, SapurV1A.0117s0160, SapurV1A.0119s0240, SapurV1A.0120s0140, SapurV1A.0121s0010, SapurV1A.0122s0150, SapurV1A.0122s0300, SapurV1A.0125s0510, SapurV1A.0126s0240, SapurV1A.0128s0340, SapurV1A.0128s0500, SapurV1A.0129s0050, SapurV1A.0129s0530, SapurV1A.0131s0410, SapurV1A.0133s0210,
SapurV1A.0133s0360, SapurV1A.0133s0470, SapurV1A.0134s0280, SapurV1A.0136s0010, SapurV1A.0139s0360, SapurV1A.0139s0470, SapurV1A.0140s0070, SapurV1A.0140s0120, SapurV1A.0142s0070, SapurV1A.0145s0380, SapurV1A.0149s0030, SapurV1A.0150s0140, SapurV1A.0155s0010, SapurV1A.0155s0260, SapurV1A.0163s0280, SapurV1A.0166s0200, SapurV1A.0167s0110, SapurV1A.0167s0120, SapurV1A.0167s0170, SapurV1A.0171s0290, SapurV1A.0172s0220, SapurV1A.0181s0040, SapurV1A.0181s0210, SapurV1A.0185s0090, SapurV1A.0186s0160,
SapurV1A.0188s0010, SapurV1A.0188s0120, SapurV1A.0188s0310, SapurV1A.0191s0290, SapurV1A.0196s0090, SapurV1A.0198s0010, SapurV1A.0199s0010, SapurV1A.0199s0070, SapurV1A.0199s0170, SapurV1A.0204s0100, SapurV1A.0206s0390, SapurV1A.0207s0090, SapurV1A.0209s0140, SapurV1A.0212s0160, SapurV1A.0213s0020, SapurV1A.0213s0110, SapurV1A.0213s0400, SapurV1A.0214s0390, SapurV1A.0215s0020, SapurV1A.0218s0430, SapurV1A.0219s0070, SapurV1A.0219s0390, SapurV1A.0221s0130, SapurV1A.0226s0180, SapurV1A.0227s0160,
SapurV1A.0229s0030, SapurV1A.0235s0260, SapurV1A.0237s0020, SapurV1A.0237s0440, SapurV1A.0239s0230, SapurV1A.0240s0010, SapurV1A.0240s0110, SapurV1A.0243s0490, SapurV1A.0245s0140, SapurV1A.0246s0030, SapurV1A.0246s0040, SapurV1A.0248s0220, SapurV1A.0248s0360, SapurV1A.0248s0380, SapurV1A.0254s0060, SapurV1A.0256s0230, SapurV1A.0257s0030, SapurV1A.0259s0200, SapurV1A.0260s0310, SapurV1A.0268s0290, SapurV1A.0276s0250, SapurV1A.0283s0190, SapurV1A.0283s0310, SapurV1A.0290s0230, SapurV1A.0293s0140,
SapurV1A.0294s0220, SapurV1A.0295s0400, SapurV1A.0302s0010, SapurV1A.0313s0060, SapurV1A.0313s0100, SapurV1A.0314s0070, SapurV1A.0317s0310, SapurV1A.0321s0120, SapurV1A.0321s0340, SapurV1A.0321s0360, SapurV1A.0323s0080, SapurV1A.0325s0260, SapurV1A.0327s0020, SapurV1A.0329s0010, SapurV1A.0331s0010, SapurV1A.0331s0160, SapurV1A.0332s0160, SapurV1A.0336s0030, SapurV1A.0340s0260, SapurV1A.0348s0050, SapurV1A.0348s0120, SapurV1A.0350s0130, SapurV1A.0357s0060, SapurV1A.0359s0120, SapurV1A.0364s0090,
SapurV1A.0364s0110, SapurV1A.0368s0060, SapurV1A.0368s0230, SapurV1A.0371s0070, SapurV1A.0371s0160, SapurV1A.0376s0170, SapurV1A.0378s0250, SapurV1A.0391s0070, SapurV1A.0394s0150, SapurV1A.0408s0040, SapurV1A.0410s0020, SapurV1A.0411s0150, SapurV1A.0411s0160, SapurV1A.0411s0180, SapurV1A.0413s0150, SapurV1A.0421s0110, SapurV1A.0423s0070, SapurV1A.0423s0080, SapurV1A.0428s0110, SapurV1A.0435s0160, SapurV1A.0441s0110, SapurV1A.0441s0170, SapurV1A.0455s0140, SapurV1A.0459s0160, SapurV1A.0466s0150,
SapurV1A.0468s0050, SapurV1A.0476s0080, SapurV1A.0477s0070, SapurV1A.0487s0180, SapurV1A.0489s0110, SapurV1A.0493s0130, SapurV1A.0495s0110, SapurV1A.0501s0050, SapurV1A.0505s0080, SapurV1A.0508s0070, SapurV1A.0532s0010, SapurV1A.0534s0280, SapurV1A.0534s0290, SapurV1A.0535s0010, SapurV1A.0540s0160, SapurV1A.0543s0120, SapurV1A.0543s0140, SapurV1A.0561s0110, SapurV1A.0564s0020, SapurV1A.0566s0090, SapurV1A.0569s0160, SapurV1A.0576s0050, SapurV1A.0576s0070, SapurV1A.0602s0030, SapurV1A.0603s0100,
SapurV1A.0604s0180, SapurV1A.0608s0130, SapurV1A.0615s0130, SapurV1A.0617s0070, SapurV1A.0619s0150, SapurV1A.0620s0040, SapurV1A.0622s0040, SapurV1A.0627s0040, SapurV1A.0632s0180, SapurV1A.0634s0110, SapurV1A.0643s0050, SapurV1A.0643s0230, SapurV1A.0644s0060, SapurV1A.0655s0160, SapurV1A.0659s0070, SapurV1A.0661s0180, SapurV1A.0662s0120, SapurV1A.0667s0060, SapurV1A.0667s0190, SapurV1A.0668s0220, SapurV1A.0672s0180, SapurV1A.0673s0130, SapurV1A.0674s0080, SapurV1A.0680s0030, SapurV1A.0681s0130,
SapurV1A.0699s0080, SapurV1A.0699s0230, SapurV1A.0699s0250, SapurV1A.0699s0260, SapurV1A.0708s0010, SapurV1A.0718s0030, SapurV1A.0723s0090, SapurV1A.0727s0050, SapurV1A.0729s0270, SapurV1A.0734s0090, SapurV1A.0739s0110, SapurV1A.0740s0100, SapurV1A.0741s0070, SapurV1A.0747s0090, SapurV1A.0755s0100, SapurV1A.0757s0150, SapurV1A.0762s0130, SapurV1A.0765s0060, SapurV1A.0768s0040, SapurV1A.0769s0020, SapurV1A.0775s0030, SapurV1A.0794s0070, SapurV1A.0798s0130, SapurV1A.0798s0160, SapurV1A.0802s0040,
SapurV1A.0804s0110, SapurV1A.0806s0150, SapurV1A.0811s0070, SapurV1A.0817s0030, SapurV1A.0822s0100, SapurV1A.0829s0100, SapurV1A.0837s0060, SapurV1A.0845s0120, SapurV1A.0846s0170, SapurV1A.0850s0130, SapurV1A.0853s0020, SapurV1A.0853s0050, SapurV1A.0862s0180, SapurV1A.0874s0060, SapurV1A.0876s0020, SapurV1A.0894s0010, SapurV1A.0902s0030, SapurV1A.0902s0040, SapurV1A.0902s0050, SapurV1A.0909s0120, SapurV1A.0913s0100, SapurV1A.0918s0040, SapurV1A.0924s0110, SapurV1A.0928s0110, SapurV1A.0931s0060,
SapurV1A.0963s0010, SapurV1A.0963s0020, SapurV1A.0963s0080, SapurV1A.0964s0020, SapurV1A.0970s0150, SapurV1A.0977s0120, SapurV1A.0978s0040, SapurV1A.0979s0080, SapurV1A.0999s0040, SapurV1A.1016s0020, SapurV1A.1036s0070, SapurV1A.1055s0010, SapurV1A.1076s0050, SapurV1A.1081s0090, SapurV1A.1100s0110, SapurV1A.1107s0130, SapurV1A.1122s0070, SapurV1A.1126s0050, SapurV1A.1130s0060, SapurV1A.1139s0100, SapurV1A.1146s0030, SapurV1A.1156s0020, SapurV1A.1166s0010, SapurV1A.1172s0010, SapurV1A.1178s0050,
SapurV1A.1200s0050, SapurV1A.1202s0020, SapurV1A.1202s0030, SapurV1A.1212s0040, SapurV1A.1213s0020, SapurV1A.1217s0020, SapurV1A.1217s0030, SapurV1A.1218s0040, SapurV1A.1221s0070, SapurV1A.1224s0050, SapurV1A.1225s0110, SapurV1A.1236s0100, SapurV1A.1240s0070, SapurV1A.1243s0060, SapurV1A.1253s0060, SapurV1A.1276s0030, SapurV1A.1313s0110, SapurV1A.1320s0070, SapurV1A.1330s0030, SapurV1A.1349s0020, SapurV1A.1356s0140, SapurV1A.1361s0050, SapurV1A.1365s0100, SapurV1A.1375s0020, SapurV1A.1409s0090,
SapurV1A.1428s0020, SapurV1A.1453s0040, SapurV1A.1472s0120, SapurV1A.1496s0080, SapurV1A.1496s0110, SapurV1A.1519s0060, SapurV1A.1520s0010, SapurV1A.1535s0050, SapurV1A.1541s0040, SapurV1A.1571s0080, SapurV1A.1615s0070, SapurV1A.1732s0070, SapurV1A.1741s0020, SapurV1A.1741s0030, SapurV1A.1756s0040, SapurV1A.1775s0020, SapurV1A.1790s0010, SapurV1A.1798s0050, SapurV1A.1800s0050, SapurV1A.1800s0060, SapurV1A.1819s0040, SapurV1A.1837s0010, SapurV1A.1853s0030, SapurV1A.1911s0050, SapurV1A.1946s0020,
SapurV1A.1980s0030, SapurV1A.1991s0040, SapurV1A.2003s0070, SapurV1A.2004s0040, SapurV1A.2034s0020, SapurV1A.2092s0010, SapurV1A.2105s0010, SapurV1A.2110s0010, SapurV1A.2163s0010, SapurV1A.2301s0010, SapurV1A.2309s0010, SapurV1A.2385s0030, SapurV1A.2401s0010, SapurV1A.2416s0030, SapurV1A.2523s0010, SapurV1A.2687s0010, SapurV1A.2709s0020, SapurV1A.2716s0020, SapurV1A.2778s0010, SapurV1A.2785s0010, SapurV1A.2789s0010, SapurV1A.2835s0010, SapurV1A.2868s0010, SapurV1A.2881s0020, SapurV1A.2888s0010,
SapurV1A.2946s0020, SapurV1A.3014s0020, SapurV1A.3102s0030, SapurV1A.3131s0010, SapurV1A.3142s0010, SapurV1A.3280s0010, SapurV1A.3328s0010, SapurV1A.3394s0030, SapurV1A.3397s0010, SapurV1A.3510s0010, SapurV1A.3635s0010, SapurV1A.3649s0010, SapurV1A.3688s0010, SapurV1A.3758s0010, SapurV1A.3758s0020, SapurV1A.3846s0010, SapurV1A.3869s0010, SapurV1A.3884s0010, SapurV1A.3891s0010, SapurV1A.3907s0020, SapurV1A.3934s0010, SapurV1A.4026s0010, SapurV1A.4565s0010, SapurV1A.4766s0010, SapurV1A.4893s0010,
SapurV1A.5048s0010, SapurV1A.5050s0010, SapurV1A.5439s0020, SapurV1A.5639s0010, SapurV1A.5930s0010, SapurV1A.6305s0010, SapurV1A.6877s0010, SapurV1A.8660s0010

Regulon: SapurV1A.0403s0170 targets
